Metabolic network rhea_BACSU of Bacillus subtilis (strain 168): one group of reactions.

- ferredoxin--NADP(+) reductase: 2 oxidized [2Fe-2S]-[ferredoxin] + NADPH <=> 2 reduced [2Fe-2S]-[ferredoxin] + NADP(+) [generic compartment 1]. Genes: ffoR or trxBB

Group: Oxidoreductases: acting on iron-sulfur proteins as donors (EC 1.18)
